Pathway: Aminoacyl-tRNA biosynthesis - Mycolicibacterium fallax
KEGG pathway mfx00970
Organism: Mycolicibacterium fallax (Prokaryotes > Bacteria > Actinomycetota > Mycolicibacterium)
The steps and any description are KEGG's general ones. This genome's genes are matched to them by orthology.
Class: Genetic Information Processing > Translation

## Reactions
  L-Asparaginyl-tRNA(Asn) => L-Aspartyl-tRNA(Asn). L-Asparaginyl-tRNA(Asn) + L-Glutamate + Orthophosphate + ADP <=> L-Aspartyl-tRNA(Asn) + L-Glutamine + ATP + H2O (R04212, EC 6.3.5.6). Catalysed by aspartyl-tRNA(Asn)/glutamyl-tRNA(Gln) amidotransferase subunit A: gatA (MFAL_15730); aspartyl-tRNA(Asn)/glutamyl-tRNA(Gln) amidotransferase subunit B: gatB (MFAL_15720); aspartyl-tRNA(Asn)/glutamyl-tRNA(Gln) amidotransferase subunit C: gatC (MFAL_15740).
  Glutaminyl-tRNA => L-Glutamyl-tRNA(Gln). Glutaminyl-tRNA + L-Glutamate + Orthophosphate + ADP <=> L-Glutamyl-tRNA(Gln) + L-Glutamine + ATP + H2O (R03905, EC 6.3.5.7). Catalysed by aspartyl-tRNA(Asn)/glutamyl-tRNA(Gln) amidotransferase subunit A: gatA; aspartyl-tRNA(Asn)/glutamyl-tRNA(Gln) amidotransferase subunit B: gatB; aspartyl-tRNA(Asn)/glutamyl-tRNA(Gln) amidotransferase subunit C: gatC.
  L-Glutamate => L-Glutamyl-tRNA(Glu). tRNA(Glu) + L-Glutamate + ATP <=> L-Glutamyl-tRNA(Glu) + Diphosphate + AMP (R05578, EC 6.1.1.17). Catalysed by glutamyl-tRNA synthetase: gltX_1 (MFAL_02110), gltX_2 (MFAL_29600).

## Other genes on the map
  MFAL_t00240: tRNA-Ala [K14218]
  MFAL_t00390: tRNA-Ala [K14218]
  MFAL_t00580: tRNA-Ala [K14218]
  MFAL_t00010: tRNA-Arg [K14219]
  MFAL_t00210: tRNA-Arg [K14219]
  MFAL_t00450: tRNA-Arg [K14219]
  MFAL_t00570: tRNA-Arg [K14219]
  MFAL_t00610: tRNA-Arg [K14219]
  MFAL_t00160: tRNA-Asn [K14220]
  MFAL_t00550: tRNA-Asp [K14221]
  MFAL_t00060: tRNA-Cys [K14222]
  MFAL_t00030: tRNA-Gln [K14223]
  MFAL_t00590: tRNA-Gln [K14223]
  MFAL_t00040: tRNA-Glu [K14224]
  MFAL_t00540: tRNA-Glu [K14224]
  MFAL_t00070: tRNA-Gly [K14225]
  MFAL_t00200: tRNA-Gly [K14225]
  MFAL_t00320: tRNA-Gly [K14225]
  MFAL_t00220: tRNA-His [K14226]
  MFAL_t00380: tRNA-Ile [K14227]
  MFAL_t00020: tRNA-Leu [K14228]
  MFAL_t00100: tRNA-Leu [K14228]
  MFAL_t00130: tRNA-Leu [K14228]
  MFAL_t00420: tRNA-Leu [K14228]
  MFAL_t00600: tRNA-Leu [K14228]
  MFAL_t00230: tRNA-Lys [K14229]
  MFAL_t00530: tRNA-Lys [K14229]
  MFAL_t00150: tRNA-Met [K14230]
  MFAL_t00250: tRNA-Met [K14230]
  MFAL_t00280: tRNA-Met [K14230]
  MFAL_t00560: tRNA-Phe [K14231]
  MFAL_t00110: tRNA-Pro [K14232]
  MFAL_t00190: tRNA-Pro [K14232]
  MFAL_t00480: tRNA-Pro [K14232]
  MFAL_t00430: tRNA-Ser [K14233]
  MFAL_t00440: tRNA-Ser [K14233]
  MFAL_t00460: tRNA-Ser [K14233]
  MFAL_t00470: tRNA-Ser [K14233]
  MFAL_t00500: tRNA-Ser [K14233]
  MFAL_t00290: tRNA-Thr [K14234]
  MFAL_t00490: tRNA-Thr [K14234]
  MFAL_t00510: tRNA-Thr [K14234]
  MFAL_t00270: tRNA-Trp [K14235]
  MFAL_t00300: tRNA-Tyr [K14236]
  MFAL_t00050: tRNA-Val [K14237]
  MFAL_t00080: tRNA-Val [K14237]
  MFAL_t00140: tRNA-Val [K14237]
